Clusters of the STRING functional association network
Organism: Vibrio natriegens

Mixed, incl. Cellular response to virus, and Efflux pump complex: ANQ21296.1, ANQ21297.1, ANQ21298.1, ANQ21299.1, ANQ21300.1, ANQ21301.1, ANQ21302.1
mRNA catabolic process, and mRNA processing: rne, pnp, pcnB, hfq, rnb
Mixed, incl. HTH ArsR-type DNA-binding domain, and AcrB/AcrD/AcrF family: ANQ24185.1, ANQ24186.1, ANQ24187.1, ANQ24188.1, ANQ24189.1
Mixed, incl. Para-hydroxybenzoic acid efflux pump subunit AaeB/fusaric acid resistance protein, and Protein of unknown function DUF1656: ANQ21808.1, ANQ21809.1, ANQ21810.1, ANQ22014.1, ANQ22015.1, ANQ23224.1, ANQ23225.1, ANQ23226.1, ANQ23227.1, ANQ23228.1, ANQ23229.1, ANQ23230.1, ANQ23695.1, ANQ23696.1, ANQ23697.1, ANQ23973.1, ANQ23974.1
Mixed, incl. Protein of unknown function DUF2955, and Para-hydroxybenzoic acid efflux pump subunit AaeB/fusaric acid resistance protein: ANQ21808.1, ANQ21809.1, ANQ21810.1, ANQ22014.1, ANQ22015.1, ANQ23695.1, ANQ23696.1, ANQ23697.1, ANQ23973.1, ANQ23974.1
Protein of unknown function DUF2955, and Transcription regulators MarR/SlyA-like: ANQ22014.1, ANQ22015.1, ANQ23695.1, ANQ23696.1, ANQ23697.1
Para-hydroxybenzoic acid efflux pump subunit AaeB/fusaric acid resistance protein, and Protein of unknown function DUF1656: ANQ21808.1, ANQ21809.1, ANQ21810.1, ANQ23973.1, ANQ23974.1
Mixed, incl. Potassium channel domain, and Aromatic acid exporter family member 1: ANQ23225.1, ANQ23226.1, ANQ23228.1, ANQ23229.1, ANQ23230.1
Mixed, incl. Calcium ion binding, and Type 1 protein exporter: ANQ21067.1, ANQ21068.1, ANQ21069.1, ANQ21070.1, ANQ21686.1, ANQ21701.1, ANQ21983.1, ANQ23368.1, ANQ23369.1, ANQ23370.1, ANQ23371.1, ANQ23907.1, ANQ23908.1, ANQ23909.1, ANQ23910.1, ANQ23911.1, ANQ23912.1, ANQ24938.1, ANQ24774.1, ANQ24775.1
Mixed, incl. RTX calcium-binding nonapeptide repeat, and ATPase, type I secretion system: ANQ21067.1, ANQ21068.1, ANQ21069.1, ANQ21070.1, ANQ21686.1, ANQ21701.1, ANQ21983.1, ANQ23368.1, ANQ23369.1, ANQ23370.1, ANQ23371.1, ANQ24938.1, ANQ24774.1, ANQ24775.1
Mixed, incl. ATPase, type I secretion system, and Secretion protein HlyD, conserved site: ANQ21067.1, ANQ21068.1, ANQ21069.1, ANQ21070.1, ANQ23368.1, ANQ23369.1, ANQ23370.1, ANQ23371.1
Mixed, incl. ATPase-coupled lipid transmembrane transporter activity, and Secretion protein HlyD, conserved site: ANQ23907.1, ANQ23908.1, ANQ23909.1, ANQ23910.1, ANQ23911.1, ANQ23912.1
Mixed, incl. FtsX-like permease family, and MacB, ATP-binding domain: ANQ20236.1, ANQ20465.1, ANQ20466.1, ANQ20467.1, ANQ20468.1, ANQ20469.1, YjjX, ANQ20664.1, ANQ20667.1, ANQ21334.1, ANQ21335.1, ANQ21336.1, ANQ21337.1, ANQ23348.1, ANQ23349.1, ANQ23350.1, ANQ23377.1, ANQ23378.1, ANQ23381.1, ANQ23382.1, ANQ23383.1, ANQ24863.1, ANQ23384.1, ANQ23385.1, ANQ23386.1, ANQ23387.1, ANQ23388.1, ANQ23389.1, ANQ24061.1, ANQ24507.1, ANQ24508.1, ANQ24509.1, ANQ24510.1, ANQ24511.1
Mixed, incl. FtsX-like permease family, and MacB, ATP-binding domain: ANQ20236.1, ANQ20465.1, ANQ20466.1, ANQ20467.1, ANQ20468.1, ANQ20469.1, YjjX, ANQ20664.1, ANQ20667.1, ANQ21334.1, ANQ21335.1, ANQ21336.1, ANQ21337.1, ANQ23348.1, ANQ23349.1, ANQ23350.1, ANQ24061.1, ANQ24507.1, ANQ24508.1, ANQ24509.1, ANQ24510.1, ANQ24511.1
Mixed, incl. MacB, ATP-binding domain, and AttH domain: ANQ20465.1, ANQ20466.1, ANQ20467.1, ANQ20468.1, ANQ20469.1, ANQ21334.1, ANQ21335.1, ANQ21336.1, ANQ21337.1, ANQ23348.1, ANQ23349.1, ANQ23350.1
AttH domain, and Lipoprotein transport: ANQ21334.1, ANQ21335.1, ANQ21336.1, ANQ21337.1, ANQ23348.1, ANQ23349.1, ANQ23350.1
NUDIX hydrolase, and Annealing activity: ANQ20586.1, rppH, rhlE, nnrE, deaD
Mixed, incl. MacB-like periplasmic core domain, and ABC transporter, lipoprotein release, LolD-like: ANQ20465.1, ANQ20466.1, ANQ20467.1, ANQ20468.1, ANQ20469.1
Mixed, incl. MacB-like periplasmic core domain, and Toxin-antitoxin complex: ANQ20236.1, YjjX, ANQ20664.1, ANQ20667.1, ANQ24061.1, ANQ24507.1, ANQ24508.1, ANQ24509.1, ANQ24510.1, ANQ24511.1
MacB-like periplasmic core domain, and Outer membrane lipoprotein-sorting protein: ANQ24507.1, ANQ24508.1, ANQ24509.1, ANQ24510.1, ANQ24511.1
Mostly uncharacterized, incl. Histidine kinase, and LytTR DNA-binding domain: ANQ23377.1, ANQ23378.1, ANQ23381.1, ANQ23382.1, ANQ23383.1, ANQ24863.1, ANQ23384.1, ANQ23385.1, ANQ23386.1, ANQ23387.1, ANQ23388.1, ANQ23389.1
Mixed, incl. Histidine kinase, and LytTR DNA-binding domain: ANQ24863.1, ANQ23384.1, ANQ23385.1, ANQ23386.1, ANQ23387.1, ANQ23388.1, ANQ23389.1
Iron ion transport, and Secondary metabolic process: btuF, ANQ20970.1, ANQ20971.1, ANQ20972.1, EntE, ANQ20973.1, ANQ20974.1, ANQ20975.1, ANQ20976.1, ANQ20977.1, btuC, btuD, ANQ21481.1, ANQ21482.1, ANQ21483.1, ANQ21494.1, ANQ21722.1, ANQ22177.1, ANQ23157.1, ANQ22178.1, fecD, ANQ22180.1, ANQ23271.1, ANQ24851.1, ANQ23272.1, ANQ23273.1, ANQ23274.1, fecB, ANQ23331.1, ANQ23434.1, ANQ23814.1, ANQ24888.1, BA893_19570, ANQ24891.1, ANQ23830.1, ANQ23831.1, ANQ23832.1, ANQ23833.1, ANQ23834.1, ANQ23835.1, ANQ23836.1, ANQ23896.1, ANQ23897.1, ANQ24315.1, ANQ24770.1, ANQ24771.1, ANQ24937.1, ANQ24772.1
Iron ion transport, and Cobalamin transport: btuF, ANQ20977.1, btuC, btuD, ANQ21481.1, ANQ21482.1, ANQ21483.1, ANQ21494.1, ANQ22177.1, ANQ22178.1, fecD, ANQ22180.1, ANQ24851.1, ANQ23272.1, ANQ23273.1, ANQ23274.1, fecB, ANQ23814.1, ANQ24888.1, BA893_19570, ANQ24891.1, ANQ23830.1, ANQ23831.1, ANQ23832.1, ANQ23833.1, ANQ23834.1, ANQ23835.1, ANQ23836.1, ANQ23896.1, ANQ23897.1, ANQ24770.1, ANQ24771.1, ANQ24937.1, ANQ24772.1
Periplasmic binding protein, and ABC transporter, permease protein, BtuC-like: btuF, btuC, btuD, ANQ21481.1, ANQ21482.1, ANQ21483.1, ANQ22177.1, ANQ22178.1, fecD, ANQ22180.1, ANQ24851.1, ANQ23272.1, ANQ23273.1, ANQ23274.1, fecB, ANQ23814.1, ANQ24888.1, ANQ23896.1, ANQ24770.1, ANQ24771.1, ANQ24937.1, ANQ24772.1
Iron import into cell, and Periplasmic binding protein: ANQ21481.1, ANQ21482.1, ANQ21483.1, ANQ22177.1, ANQ22178.1, fecD, ANQ22180.1, ANQ24851.1, ANQ23272.1, ANQ23273.1, ANQ23274.1, fecB, ANQ23896.1, ANQ24770.1, ANQ24771.1, ANQ24937.1, ANQ24772.1
Siderophore-dependent iron import into cell, and Periplasmic binding protein: ANQ22177.1, ANQ22178.1, fecD, ANQ22180.1, ANQ24851.1, ANQ23272.1, ANQ23273.1, ANQ23274.1, fecB, ANQ23896.1
Response to iron ion, and ABC transporter, permease protein, BtuC-like: ANQ22177.1, ANQ22178.1, fecD, ANQ22180.1, fecB
ABC transporter, permease protein, BtuC-like, and Periplasmic binding protein: ANQ24851.1, ANQ23272.1, ANQ23273.1, ANQ23274.1, ANQ23896.1
Mixed, incl. Iron import into cell, and TonB box, conserved site: ANQ21481.1, ANQ21482.1, ANQ21483.1, ANQ24770.1, ANQ24771.1, ANQ24937.1, ANQ24772.1
Mixed, incl. Siderophore transmembrane transport, and Haemin-degrading HemS.ChuX domain: ANQ20977.1, ANQ21494.1, BA893_19570, ANQ24891.1, ANQ23830.1, ANQ23831.1, ANQ23832.1, ANQ23833.1, ANQ23834.1, ANQ23835.1, ANQ23836.1, ANQ23897.1
Mixed, incl. Energy transducer activity, and Biopolymer transport protein ExbD/TolR: BA893_19570, ANQ24891.1, ANQ23830.1, ANQ23831.1, ANQ23832.1, ANQ23833.1
Siderophore metabolic process, and Phosphopantetheine binding: ANQ20970.1, ANQ20972.1, EntE, ANQ20973.1, ANQ20974.1, ANQ20976.1, ANQ21722.1, ANQ23271.1, ANQ23434.1, ANQ24315.1
Phosphopantetheine attachment site, and Biosynthesis of siderophore group nonribosomal peptides: ANQ20972.1, EntE, ANQ20973.1, ANQ20974.1, ANQ24315.1
Mixed, incl. OmpA family, and Protein import: ANQ20329.1, ANQ20330.1, ANQ20331.1, ANQ20332.1, ANQ20333.1, ANQ20334.1, ANQ20335.1, ANQ20868.1, ANQ21066.1, ANQ21182.1, tolQ, tolR, ANQ21185.1, tolB, pal, cpoB, ANQ21371.1, rlpA-2, ANQ22323.1, ANQ22324.1, btuB, ANQ23295.1, ANQ23473.1, ANQ23474.1, ANQ23475.1, ANQ23476.1, ANQ23477.1, ANQ23478.1, ANQ23479.1, ANQ23527.1, ANQ23725.1, ANQ23899.1, ANQ23900.1, ANQ24516.1
Mixed, incl. OmpA family, and Bacteriocin transport: ANQ20868.1, ANQ21066.1, ANQ21182.1, tolQ, tolR, ANQ21185.1, tolB, pal, cpoB, ANQ21371.1, rlpA-2, ANQ22323.1, ANQ22324.1, btuB, ANQ23295.1, ANQ23527.1, ANQ23725.1, ANQ23899.1, ANQ23900.1, ANQ24516.1
OmpA family, and Bacteriocin transport: ANQ20868.1, ANQ21066.1, ANQ21182.1, tolQ, tolR, ANQ21185.1, tolB, pal, cpoB, ANQ21371.1, btuB, ANQ23295.1, ANQ23527.1, ANQ23725.1, ANQ24516.1
Outer membrane protein, bacterial, and Porin: ANQ20868.1, ANQ21066.1, ANQ21371.1, btuB, ANQ23295.1, ANQ23527.1, ANQ23725.1, ANQ24516.1
Mixed, incl. Bacteriocin transport, and WD40-like Beta Propeller Repeat: ANQ21182.1, tolQ, tolR, ANQ21185.1, tolB, pal, cpoB
Mixed, incl. MotA/TolQ/ExbB proton channel, and Uncharacterised conserved protein UCP028069: ANQ20329.1, ANQ20330.1, ANQ20331.1, ANQ20332.1, ANQ20333.1, ANQ20334.1, ANQ20335.1, ANQ23473.1, ANQ23474.1, ANQ23475.1, ANQ23476.1, ANQ23477.1, ANQ23478.1, ANQ23479.1
